Organism: Caenispirillum salinarum AK4. Proteins placed by automatic annotation (unreviewed entries).

Sub-pathway: L-homocysteine from O-succinyl-L-homoserine
Step 1 of 1. Genes: metZ (C882_2659, K9H2V6)
  O-succinyl-L-homoserine + hydrogen sulfide = L-homocysteine + succinate [RHEA:27826]

Sub-pathway: L-homoserine from L-aspartate
Step 1 of 3: aspartate kinase (EC 2.7.2.4). Genes: C882_1753 (K9H3Q5)
  L-aspartate + ATP = 4-phospho-L-aspartate + ADP [RHEA:23776]
Step 2 of 3: aspartate-semialdehyde dehydrogenase (EC 1.2.1.11). Genes: asd (C882_0573, K9HL21)
  L-aspartate 4-semialdehyde + phosphate + NADP(+) = 4-phospho-L-aspartate + NADPH + H(+) [RHEA:24284]

Sub-pathway: L-methionine from L-homocysteine (MetH route)
Step 1 of 1: methionine synthase (EC 2.1.1.13). Genes: C882_1217 (K9HHX9)
  (6S)-5-methyl-5,6,7,8-tetrahydrofolate + L-homocysteine = (6S)-5,6,7,8-tetrahydrofolate + L-methionine [RHEA:11172]

Sub-pathway: O-acetyl-L-homoserine from L-homoserine
Step 1 of 1: homoserine O-acetyltransferase (EC 2.3.1.31). Genes: metXA (C882_0454, K9GVE4)
  L-homoserine + acetyl-CoA = O-acetyl-L-homoserine + CoA [RHEA:13701]

Not placed at a step:
Other members. Genes: C882_1809 (K9GQ75)

Pathway: L-methionine biosynthesis via de novo pathway (amino-acid biosynthesis) in Caenispirillum salinarum AK4.
